Gut microbiome atlas model msp_1617: Butanoate metabolism
Organism: unclassified Lachnospiraceae (metagenomic species pangenome msp_1617)
8 reactions.
The model file names no subsystems; reactions are grouped by the subsystem or pathway that their identifiers have in BiGG, VMH, KEGG or MetaCyc, so a group may be only a fragment of its pathway.

reaction | equation | compartment | EC | gene rule | PMID
butyraldehyde:NAD+ oxidoreductase (CoA-acetylating) | NAD + CoA + Butanal => NADH + H+ + Butyryl-CoA | cytosol | 1.2.1.10, 1.2.1.57 | - | -
4-Hydroxybutanoate:NAD+ oxidoreductase | NADH + H+ + 4-Oxobutanoate => NAD + 4-Hydroxybutanoate | cytosol | 1.1.1.61 | - | -
acetyl-CoA: 4-hydroxybutanoate CoA transferase | Acetyl-CoA + 4-Hydroxybutanoate <=> Acetate + 4-Hydroxybutyryl-CoA | cytosol | 2.8.3.- | - | -
4-hydroxybutyryl-CoA dehydratase | 4-Hydroxybutyryl-CoA <=> H2O + 3-Butenoyl-CoA | cytosol | 4.2.1.120 | - | -
Vinylacetyl-CoA delta3-delta2-isomerase | 3-Butenoyl-CoA <=> Crotonyl-CoA | cytosol | 5.3.3.3 | - | -
(R,R)-Butane-2,3-diol:NAD+ oxidoreductase | NAD + BDOH <=> NADH + H+ + ACTN | cytosol | 1.1.1.4 | - | -
(S,S)-Butane-2,3-diol:NAD+ oxidoreductase | NADH + H+ + ACTN => NAD + (S,S)-2,3-Butanediol | cytosol | 1.1.1.76 | - | -
3-Butyn-1-al:NAD+ oxidoreductase | H2O + NAD + 3-Butyn-1-al => NADH + 2 H+ + 3-Butynoate | cytosol | 1.2.1.3 | - | -